A KEGG organism pathway
Organism: Cebus imitator (Panamanian white-faced capuchin) (Eukaryotes > Animals > Mammals > Primates)
Projected from a reference pathway through KEGG orthologs, so not all of it need apply to this organism.

Interactions and regulation (reference wiring, genes placed by orthology)
- Key: -> activation, -| inhibition, => induced expression, =| repressed expression, --- binding, -+- dissociation, ..> indirect effect, -/- lost interaction, ... state change.
- Ethanol -| GRIN1 group (GRIN1, GRIN2A, GRIN2B, GRIN2C, GRIN2D, GRIN3A, GRIN3B)
- HDAC1 group (HDAC1, HDAC2, HDAC3, HDAC5, HDAC4, HDAC6, HDAC7, HDAC8, HDAC9, HDAC10, HDAC11, 108298753 [HDAC3]) --- the complex of 108287008 [H2A] group (108287008 [H2A], 108287012 [H2A], 108287013 [H2A], 108287022 [H2A], 108287038 [H2A], 108287079 [H2A], 108291174 [H2A], 108296088 [H2A], 108298785 [H2A], 108300632 [H2A], 108301450 [H2A], 108304277 [H2A], 108306914 [H2A], 108307120 [H2A], 108310639 [H2A], 108314479 [H2A], 108316496 [H2A], 108316497 [H2A], 108316503 [H2A], 108316505 [H2A], 108317856 [H2A], 108318111 [H2A], 119469944 [H2A]) + 108287009 [H2B] group (108287009 [H2B], 108287014 [H2B], 108287015 [H2B], 108287016 [H2B], 108287017 [H2B], 108287018 [H2B], 108287039 [H2B], 108287040 [H2B], 108295790 [H2B], 108295792 [H2B], 108296087 [H2B], 108297260 [H2B], 108297583 [H2B], 108298786 [H2B], 108298921 [H2B], 108306915 [H2B], 108306916 [H2B], 108312590 [H2B], 108316498 [H2B], 108316506 [H2B])
- HAT1 --- the complex of 108298207 [H4] + 108282019 [H3] group (108282019 [H3], 108285395 [H3], 108286890 [H3], 108287010 [H3], 108287021 [H3], 108291677 [H3], 108297243 [H3], 108298782 [H3], 108301525 [H3], 108301526 [H3], 108302741 [H3], 108306905 [H3], 108306906 [H3], 108309432 [H3], 108311240 [H3], 108314971 [H3], 108315074 [H3], 108317468 [H3], 119469499 [H3], 119473709 [H3], 119473829 [H3])
- Dopamine -> DRD2; DRD1
- DRD2 -> GNAI3 group (GNAI3, GNAI1, GNAI2, GNAO1, GNB1, GNB2, GNB3, GNB4, GNB5, GNG2, GNG3, GNG4, GNG5, GNG7, GNG8, GNG11, GNG12, GNG13, GNGT1, GNGT2, 108283402 [GNG5], 108300171 [GNG5], 108306599 [GNG5], 119469394 [GNG5])
- GNAI3 group -> ADCY5
- ADCY5 -> 3',5'-Cyclic AMP
- 3',5'-Cyclic AMP -> PRKACA group (PRKACA, PRKACB, PRKACG, 108284294 [PKA], 108309036 [PKA])
- PRKACA group -> CREB1 group (CREB1, ATF2, ATF4, CREB3L2, CREB3L3, CREB3L4, CREB3L1, CREB3, CREB5, ATF6B, 108293817 [ATF4]) (phosphorylation)
- CREB1 group => CRH; NPY; BDNF
- BDNF -> NTRK2
- DRD1 -> GNAS/108285920 [GNAS]/108298696 [GNAS]
- GNAS/108285920 [GNAS]/108298696 [GNAS] -> ADCY5
- Ethanol -| SLC29A2/SLC29A1/SLC29A3
- Adenosine -> ADORA2A/ADORA2B
- ADORA2A/ADORA2B -> GNAS/108285920 [GNAS]/108298696 [GNAS]
- SOS2/SOS1 -> HRAS group (HRAS, KRAS, NRAS, 108289201 [NRAS])
- HRAS group -> ARAF/BRAF/RAF1
- ARAF/BRAF/RAF1 -> 108282680 [MAP2K1] (phosphorylation)
- 108282680 [MAP2K1] -> MAPK1/MAPK3 (phosphorylation)
- MAPK1/MAPK3 => PDYN (indirect effect)
- CALM3 group (CALM3, CALM2, CALML5, CALML3, CALML4, CALML6) -> CAMKK1/CAMKK2; HRAS group
- MAPK1/MAPK3 -> CREB1 group (indirect effect)
- CREB1 group => FOSB
- CAMKK1/CAMKK2 -> CAMK4
- CAMK4 -> CREB1 group (phosphorylation)
- PKIA -| PRKACA group
- PRKACA group -> PPP1R1B; GRIN1 group (phosphorylation)
- PPP1R1B -| PPP1CA group (PPP1CA, PPP1CC, PPP1CB, 108297310 [PPP1C])
- PPP1CA group -| GRIN1 group (dephosphorylation)

Genes
- MAOB (108285070): amine oxidase [flavin-containing] B isoform X1 [K00274; EC 1.4.3.4]
- MAOA (108285071): amine oxidase [flavin-containing] A [K00274; EC 1.4.3.4]
- TH (108288724): tyrosine 3-monooxygenase isoform X1 [K00501; EC 1.14.16.2]
- CAMKK1 (108291708): calcium/calmodulin-dependent protein kinase kinase 1 [K00908; EC 2.7.11.17]
- DDC (108296297): aromatic-L-amino-acid decarboxylase [K01593; EC 4.1.1.28, 4.1.1.105]
- CALM3 (108283821): calmodulin-3 [K02183]
- CALM2 (108292098): calmodulin-2 isoform X1 [K02183]
- CALML5 (108292329): calmodulin-like protein 5 [K02183]
- CALML3 (108292331): calmodulin-like protein 3 [K02183]
- CALML4 (108292617): LOW QUALITY PROTEIN: calmodulin-like protein 4 [K02183]
- CALML6 (108314009): calmodulin-like protein 6 [K02183]
- HRAS (108288791): GTPase HRas isoform X1 [K02833]
- SOS2 (108287976): son of sevenless homolog 2 isoform X1 [K03099]
- SOS1 (108293763): son of sevenless homolog 1 [K03099]
- DRD1 (108296136): dopamine receptor D1 [K04144]
- DRD2 (108300518): dopamine receptor D2 [K04145]
- ADORA2A (108282253): adenosine receptor A2a [K04266]
- ADORA2B (108281295): adenosine receptor A2b [K04267]
- PRKACA (108281936): cAMP-dependent protein kinase catalytic subunit alpha isoform X1 [K04345; EC 2.7.11.11]
- PRKACB (108283458): cAMP-dependent protein kinase catalytic subunit beta isoform X1 [K04345; EC 2.7.11.11]
- 108284294: LOW QUALITY PROTEIN: cAMP-dependent protein kinase catalytic subunit gamma-like [K04345; EC 2.7.11.11]
- 108309036: LOW QUALITY PROTEIN: cAMP-dependent protein kinase catalytic subunit gamma-like [K04345; EC 2.7.11.11]
- PRKACG (108314512): LOW QUALITY PROTEIN: cAMP-dependent protein kinase catalytic subunit gamma [K04345; EC 2.7.11.11]
- GNG12 (108307078): guanine nucleotide-binding protein G(I)/G(S)/G(O) subunit gamma-12 [K04347]
- BDNF (108311306): brain-derived neurotrophic factor isoform X1 [K04355]
- NTRK2 (108289188): BDNF/NT-3 growth factors receptor isoform X1 [K04360; EC 2.7.10.1]
- GRB2 (108309416): growth factor receptor-bound protein 2 [K04364]
- BRAF (108283419): serine/threonine-protein kinase B-raf isoform X1 [K04365; EC 2.7.11.1]
- RAF1 (108284634): RAF proto-oncogene serine/threonine-protein kinase isoform X1 [K04366; EC 2.7.11.1]
- 108282680: dual specificity mitogen-activated protein kinase kinase 1-like [K04368; EC 2.7.12.2]
- MAPK1 (108296197): mitogen-activated protein kinase 1 [K04371; EC 2.7.11.24]
- MAPK3 (108296669): mitogen-activated protein kinase 3 [K04371; EC 2.7.11.24]
- 108293817: cyclic AMP-dependent transcription factor ATF-4 [K04374]
- ATF4 (108315292): cyclic AMP-dependent transcription factor ATF-4 [K04374]
- ATF2 (108311016): cyclic AMP-dependent transcription factor ATF-2 isoform X1 [K04450]
- GNAO1 (108285467): guanine nucleotide-binding protein G(o) subunit alpha isoform X1 [K04534]
- GNB1 (108313950): guanine nucleotide-binding protein G(I)/G(S)/G(T) subunit beta-1 [K04536]
- GNB2 (108307981): guanine nucleotide-binding protein G(I)/G(S)/G(T) subunit beta-2 [K04537]
- GNB4 (108287735): guanine nucleotide-binding protein subunit beta-4 isoform X1 [K04538]
- GNB5 (108286649): guanine nucleotide-binding protein subunit beta-5 isoform X1 [K04539]
- GNG3 (108286285): guanine nucleotide-binding protein G(I)/G(S)/G(O) subunit gamma-3 [K04540]
- GNG4 (108302840): guanine nucleotide-binding protein G(I)/G(S)/G(O) subunit gamma-4 [K04541]
- 108283402: guanine nucleotide-binding protein G(I)/G(S)/G(O) subunit gamma-5-like [K04542]
- GNG5 (108283470): guanine nucleotide-binding protein G(I)/G(S)/G(O) subunit gamma-5 [K04542]
- 108300171: guanine nucleotide-binding protein G(I)/G(S)/G(O) subunit gamma-5 [K04542]
- 108306599: guanine nucleotide-binding protein G(I)/G(S)/G(O) subunit gamma-5 [K04542]
- 119469394: guanine nucleotide-binding protein G(I)/G(S)/G(O) subunit gamma-5 [K04542]
- GNG7 (108288514): guanine nucleotide-binding protein G(I)/G(S)/G(O) subunit gamma-7 [K04543]
- GNG8 (108283826): guanine nucleotide-binding protein G(I)/G(S)/G(O) subunit gamma-8 [K04544]
- GNG11 (108301833): guanine nucleotide-binding protein G(I)/G(S)/G(O) subunit gamma-11 [K04546]
- GNG13 (108290889): guanine nucleotide-binding protein G(I)/G(S)/G(O) subunit gamma-13 [K04547]
- GNGT1 (108301831): guanine nucleotide-binding protein G(T) subunit gamma-T1 [K04548]
- GNGT2 (108312269): guanine nucleotide-binding protein G(I)/G(S)/G(O) subunit gamma-T2 [K04549]
- GNAI3 (108283117): guanine nucleotide-binding protein G(i) subunit alpha [K04630]
- GNAI1 (108300346): guanine nucleotide-binding protein G(i) subunit alpha-1 isoform X1 [K04630]
- GNAI2 (108304747): guanine nucleotide-binding protein G(i) subunit alpha-2 [K04630]
- GNAS (108285919): guanine nucleotide-binding protein G(s) subunit alpha isoform X5 [K04632]
- 108285920: neuroendocrine secretory protein 55 [K04632]
- 108298696: LOW QUALITY PROTEIN: guanine nucleotide-binding protein G(s) subunit alpha-like [K04632]
- SLC6A3 (108294173): solute carrier family 6 (neurotransmitter transporter, dopamine) member 3 [K05036]
- GRIN1 (108287252): glutamate receptor ionotropic, NMDA 1 isoform X1 [K05208]
- GRIN2A (108308002): glutamate receptor ionotropic, NMDA 2A isoform X1 [K05209]
- GRIN2B (108304131): glutamate receptor ionotropic, NMDA 2B [K05210]
- GRIN2C (108309377): glutamate receptor ionotropic, NMDA 2C isoform X3 [K05211]
- GRIN2D (108283875): glutamate receptor ionotropic, NMDA 2D [K05212]
- GRIN3A (108303843): glutamate receptor ionotropic, NMDA 3A [K05213]
- GRIN3B (108293159): glutamate receptor ionotropic, NMDA 3B [K05214]
- NPY (108303229): pro-neuropeptide Y [K05232]
- CRH (108317191): corticoliberin [K05256]
- CAMK4 (108303390): calcium/calmodulin-dependent protein kinase type IV [K05869; EC 2.7.11.17]
- CREB1 (108316708): cyclic AMP-responsive element-binding protein 1 isoform X1 [K05870]
- HDAC1 (108303947): histone deacetylase 1 [K06067; EC 3.5.1.98]
- HDAC2 (108306044): histone deacetylase 2 [K06067; EC 3.5.1.98]
- 108297310: LOW QUALITY PROTEIN: serine/threonine-protein phosphatase PP1-gamma catalytic subunit-like [K06269; EC 3.1.3.16]
- PPP1CA (108310362): serine/threonine-protein phosphatase PP1-alpha catalytic subunit [K06269; EC 3.1.3.16]
- PPP1CC (108313709): serine/threonine-protein phosphatase PP1-gamma catalytic subunit [K06269; EC 3.1.3.16]
- PPP1CB (108315960): serine/threonine-protein phosphatase PP1-beta catalytic subunit [K06269; EC 3.1.3.16]
- SHC1 (108292463): SHC-transforming protein 1 isoform X1 [K06279]
- CAMKK2 (108315123): calcium/calmodulin-dependent protein kinase kinase 2 isoform X1 [K07359; EC 2.7.11.17]
- GNB3 (108295005): guanine nucleotide-binding protein G(I)/G(S)/G(T) subunit beta-3 [K07825]
- GNG2 (108291940): guanine nucleotide-binding protein G(I)/G(S)/G(O) subunit gamma-2 [K07826]
- KRAS (108300272): GTPase KRas isoform X2 [K07827]
- 108289201: GTPase NRas-like [K07828]
- NRAS (108301162): GTPase NRas isoform X2 [K07828]
- ADCY5 (108288965): adenylate cyclase type 5 isoform X1 [K08045; EC 4.6.1.1]
- SLC18A2 (108289614): MFS transporter, DHA1 family, solute carrier family 18 (vesicular amine transporter), member A1/2 [K08155]
- SLC18A1 (108312014): MFS transporter, DHA1 family, solute carrier family 18 (vesicular amine transporter), member A1/2 [K08155]
- ARAF (108295532): serine/threonine-protein kinase A-Raf isoform X1 [K08845; EC 2.7.11.1]
- FOSB (108285349): protein FosB [K09029]
- CREB5 (108303281): cyclic AMP-responsive element-binding protein 5 isoform X2 [K09047]
- CREB3L2 (108286451): cyclic AMP-responsive element-binding protein 3-like protein 2 isoform X1 [K09048]
- CREB3L3 (108288452): cyclic AMP-responsive element-binding protein 3-like protein 3 isoform X1 [K09048]
- CREB3L4 (108292437): cyclic AMP-responsive element-binding protein 3-like protein 4 [K09048]
- CREB3L1 (108304874): cyclic AMP-responsive element-binding protein 3-like protein 1 [K09048]
- CREB3 (108314253): cyclic AMP-responsive element-binding protein 3 isoform X1 [K09048]
- ATF6B (108299802): cyclic AMP-dependent transcription factor ATF-6 beta isoform X1 [K09049]
- 108287008: histone H2A type 1-D [K11251]
- 108287012: histone H2A type 1-B [K11251]
- 108287013: histone H2A type 1-B [K11251]
- 108287022: histone H2A type 1-C [K11251]
- 108287038: histone H2A type 1-A [K11251]
- 108287079: histone H2A type 1-like [K11251]
- 108291174: histone H2A.Z [K11251]
- 108296088: histone H2A type 1 [K11251]
- 108298785: histone H2A type 1 [K11251]
- 108300632: histone H2AX [K11251]
- 108301450: histone H2A.V isoform X5 [K11251]
- 108304277: histone H2A.J [K11251]
- 108306914: histone H2A type 3 [K11251]
- 108307120: core histone macro-H2A.1 isoform X1 [K11251]
- 108310639: histone H2A type 1-like [K11251]
- 108314479: histone H2A-Bbd type 2/3-like [K11251]
- 108316496: histone H2A type 2-B [K11251]
- 108316497: histone H2A type 2-C [K11251]
- 108316503: histone H2A type 2-A [K11251]
- 108316505: histone H2A type 2-A [K11251]
- 108317856: histone H2A-Bbd type 2/3-like [K11251]
- 108318111: core histone macro-H2A.2 [K11251]
- 119469944: histone H2A type 1-like [K11251]
- 108287009: histone H2B type 1-M-like [K11252]
- 108287014: histone H2B type 2-E [K11252]
- 108287015: histone H2B type 1-H [K11252]
- 108287016: histone H2B type 1-C/E/F/G/I [K11252]
- 108287017: histone H2B type 1-C/E/F/G/I [K11252]
- 108287018: histone H2B type 1-B [K11252]
- 108287039: histone H2B type 1-A [K11252]
- 108287040: histone H2B type 1-A-like [K11252]
- 108295790: histone H2B type W-T-like [K11252]
- 108295792: histone H2B type F-M [K11252]
- 108296087: histone H2B type 1-O [K11252]
- 108297260: histone H2B type 1-C/E/F/G/I [K11252]
- 108297583: histone H2B type 2-E1 [K11252]
- 108298786: histone H2B type 1-H [K11252]
- 108298921: histone H2B type W-T-like [K11252]
- 108306915: histone H2B type 3-B [K11252]
- 108306916: histone H2B type 3-A [K11252]
- 108312590: histone H2B type 1-O-like [K11252]
- 108316498: histone H2B type 2-E [K11252]
- 108316506: histone H2B type 2-F [K11252]
- 108282019: histone H3.3A-like [K11253]
- 108285395: histone H3.3A-like [K11253]
- 108286890: histone H3.3A-like [K11253]
- 108287010: histone H3.1 [K11253]
- 108287021: histone H3.1-like [K11253]
- 108291677: LOW QUALITY PROTEIN: histone H3-like 3 [K11253]
- 108297243: histone H3-like centromeric protein CSE4 [K11253]
- 108298782: histone H3.1-like [K11253]
- 108301525: histone H3.Y-like [K11253]
- 108301526: histone H3.Y-like [K11253]
- 108302741: histone H3.3A [K11253]
- 108306905: histone H3.3A-like [K11253]
- 108306906: histone H3.3A-like [K11253]
- 108309432: histone H3.3A [K11253]
- 108311240: histone H3.3A-like [K11253]
- 108314971: histone H3.3C-like [K11253]
- 108315074: histone H3.3A-like [K11253]
- 108317468: histone H3.3A-like [K11253]
- 119469499: histone H3.1 [K11253]
- 119473709: histone H3.3A-like [K11253]
- 119473829: histone H3-like [K11253]
- 108298207: histone H4 [K11254]
- HAT1 (108310975): histone acetyltransferase type B catalytic subunit [K11303; EC 2.3.1.48]
- 108298753: LOW QUALITY PROTEIN: histone deacetylase 3-like [K11404; EC 3.5.1.98]
- HDAC3 (108307076): histone deacetylase 3 [K11404; EC 3.5.1.98]
- HDAC8 (108295547): histone deacetylase 8 isoform X2 [K11405; EC 3.5.1.98]
- HDAC5 (108294282): histone deacetylase 5 [K11406; EC 3.5.1.98]
- HDAC4 (108310700): histone deacetylase 4 isoform X1 [K11406; EC 3.5.1.98]
- HDAC6 (108300901): histone deacetylase 6 isoform X1 [K11407; EC 3.5.1.98]
- HDAC7 (108304899): histone deacetylase 7 isoform X1 [K11408; EC 3.5.1.98]
- HDAC9 (108303077): histone deacetylase 9 isoform X1 [K11409; EC 3.5.1.98]
- HDAC11 (108286908): histone deacetylase 11 [K11418; EC 3.5.1.98]
- SLC29A2 (108310215): solute carrier family 29 (equilibrative nucleoside transporter), member 1/2/3 [K15014]
- SLC29A1 (108317151): solute carrier family 29 (equilibrative nucleoside transporter), member 1/2/3 [K15014]
- SLC29A3 (108318089): solute carrier family 29 (equilibrative nucleoside transporter), member 1/2/3 [K15014]
- PPP1R1B (108281626): protein phosphatase 1 regulatory subunit 1B isoform X1 [K15494]
- PDYN (108294033): proenkephalin-B [K15840]
- PKIA (108299538): cAMP-dependent protein kinase inhibitor alpha [K15985]
- SHC2 (108297501): SHC-transforming protein 2 [K17447]
- SHC3 (108304324): SHC-transforming protein 3 isoform X1 [K17448]
- SHC4 (108315604): SHC-transforming protein 4 [K17449]
- HDAC10 (108286816): polyamine deacetylase HDAC10 isoform X1 [K18671; EC 3.5.1.98]

This pathway is Alcoholism - Cebus imitator (Panamanian white-faced capuchin).
KEGG pathway cimi05034
Class: Human Diseases > Substance dependence

Alcoholism, also called dependence on alcohol (ethanol), is a chronic relapsing disorder that is progressive and has serious detrimental health outcomes. As one of the primary mediators of the rewarding effects of alcohol, dopaminergic ventral tegmental area (VTA) projections to the nucleus accumbens (NAc) have been identified. Acute exposure to alcohol stimulates dopamine release into the NAc, which activates D1 receptors, stimulating PKA signaling and subsequent CREB-mediated gene expression, whereas chronic alcohol exposure leads to an adaptive downregulation of this pathway, in particular of CREB function. The decreased CREB function in the NAc may promote the intake of drugs of abuse to achieve an increase in reward and thus may be involved in the regulation of positive affective states of addiction. PKA signaling also affects NMDA receptor activity and may play an important role in neuroadaptation in response to chronic alcohol exposure.
